DTTP biosynthesis in Lachancea meyersii CBS 8951

Class: Pyrimidine metabolism. Proteins placed by automatic annotation (unreviewed entries).

Member: thymidylate synthase (EC 2.1.1.45). Genes: LAME_0D01200G (A0A1G4J6D0)
  dUMP + (6R)-5,10-methylene-5,6,7,8-tetrahydrofolate = 7,8-dihydrofolate + dTMP [RHEA:12104]
